Organism: Segniliparus rotundus DSM 44985, genome GCF_000092825.1 (Actinomycetota); 10 of 21 orthologous groups of one pathway present.

- TufA, Translation elongation factor EF-Tu, a GTPase (COG0050): SROT_RS02760 (WP_013137487.1, 397 aa)
- Pth, Peptidyl-tRNA hydrolase (COG0193; EC 3.1.1.29): SROT_RS02580 (WP_041406849.1, 187 aa)
- PrfA, Protein chain release factor RF1 (COG0216): SROT_RS03465 (WP_013137625.1, 354 aa)
- Efp, Translation elongation factor P (EF-P)/translation initiation factor 5A (eIF-5A) (COG0231): SROT_RS11605 (WP_013139220.1, 187 aa)
- Tsf, Translation elongation factor EF-Ts (COG0264): SROT_RS13340 (WP_013139548.1, 274 aa)
- InfC, Translation initiation factor IF-3 (COG0290): SROT_RS08990 (WP_041407856.1, 233 aa)
- InfA, Translation initiation factor IF-1 (COG0361): SROT_RS16605 (WP_013139397.1, 73 aa)
- FusA, Translation elongation factor EF-G, a GTPase (COG0480): SROT_RS02755 (WP_013137486.1, 702 aa)
- InfB, Translation initiation factor IF-2, a GTPase (COG0532): SROT_RS09250 (WP_013138761.1, 913 aa)
- PrfB, Protein chain release factor PrfB (COG1186): SROT_RS08715 (WP_013138657.1, 372 aa)
Not found in this genome: SUI1 (COG0023), SUI2 (COG1093), GCD2 (COG1184), eRF1 (COG1503), GCD7 (COG1601), TIF6 (COG1976), EFB1 (COG2092), SelB (COG3276), PrfC (COG4108), TEF1 (COG5256), GCD11 (COG5257)

Pathway or system: Translation factors.
